Organism: Coffea canephora
Source: MapMan bin assignment (PLAZA 5.0)

6-4-type photolyase (1):
Cc04_g03940

Class II photolyase (1):
Cc08_g13300

MapMan bin: DNA damage response > photoreactivation
Identifier: 14.9
Parent bin: DNA damage response
Child terms with annotated genes: DNA damage response > photoreactivation > 6-4-type photolyase (UVR3) (1); DNA damage response > photoreactivation > class II photolyase (PHR1) (1)
